Organism: Rattus norvegicus (translated from human by orthology)
Evidence: text mining, prediction, high-throughput screens or automatic expansion of pathway diagrams; not curated as such by hand

Text-mined or predicted regulation:
1. Transcription factors without a cited paper, each regulates transcription of [this gene product]: A0A8I5ZMQ8, Egr1, Esr1, Ets1, Fos, Foxa1, Gata2, Gata3, Runx1, Tal1, Tfap2c [PAZAR, DoRothEA confidence D]; A6HJ62, A6JXS1, Hsf1, Klf1, Mbd2, Mbd3, Mnt, Nfkb1, Sox9 [ReMap, DoRothEA confidence D]; A6JMJ5 [HOCOMOCO, JASPAR, ReMap, DoRothEA confidence C]; Lyl1 [ARACNe-GTEx, ReMap, DoRothEA confidence C]

Target: Chst12
Identifier: A0A8I5ZQK5